L-methionine biosynthesis via de novo pathway in Aspergillus flavus NRRL3357

Class: Amino-acid biosynthesis. Proteins placed by automatic annotation (unreviewed entries).

Sub-pathway: L-homoserine from L-aspartate
Step 3 of 3: homoserine dehydrogenase (EC 1.1.1.3). Genes: F9C07_2472 (A0A7G5JX64), F9C07_11310 (A0A7U2QYD4)
  L-homoserine + NADP(+) = L-aspartate 4-semialdehyde + NADPH + H(+) [RHEA:15761]

Not placed at a step:
Other members. Genes: F9C07_2281987 (A0A7U2QV42)
